Glycerol fermentation in Botryosphaeria dothidea

Class: Polyol metabolism. Proteins placed by automatic annotation (unreviewed entries).

Sub-pathway: glycerone phosphate from glycerol (oxidative route)
Step 2 of 2: glycerone kinase (EC 2.7.1.29); triokinase (EC 2.7.1.28). Genes: GTA08_BOTSDO04147 (A0A8H4IV69), GTA08_BOTSDO07933 (A0A8H4N5Y1)
  dihydroxyacetone + ATP = dihydroxyacetone phosphate + ADP + H(+) [RHEA:15773]
  D-glyceraldehyde + ATP = D-glyceraldehyde 3-phosphate + ADP + H(+) [RHEA:13941]
